# Protein biosynthesis > organelle machinery > plastidial ribosome > plastidial ribosome-associated proteins > ribosome biogenesis factor (CRASS)

Organism: Asparagus officinalis
Source: MapMan bin assignment (PLAZA 5.0)

Genes assigned to this bin (1):
- evm.TU.AsparagusV1_02.540.V1.1

Identifier: 17.7.2.3.3
Parent bin: Protein biosynthesis > organelle machinery > plastidial ribosome > plastidial ribosome-associated proteins
